Teichoic acid biosynthesis - Flavobacterium sangjuense
KEGG pathway fsn00552
Organism: Flavobacterium sangjuense (Prokaryotes > Bacteria > Bacteroidota > Flavobacterium)
Projected from a reference pathway through KEGG orthologs, so not all of it need apply to this organism.
Class: Metabolism > Glycan biosynthesis and metabolism

[Reactions]
* di-trans,poly-cis-Undecaprenyl diphosphate => di-trans,poly-cis-Undecaprenyl phosphate. di-trans,poly-cis-Undecaprenyl diphosphate + H2O <=> di-trans,poly-cis-Undecaprenyl phosphate + Orthophosphate (R05627, EC 3.6.1.27). Catalysed by undecaprenyl-diphosphatase: uppP (GS03_00871); undecaprenyl-diphosphatase: GS03_00224.
* N-Acetyl-alpha-D-glucosaminyl-diphospho-ditrans,octacis-undecaprenol + UDP-N-acetyl-D-mannosamine => N-Acetyl-beta-D-mannosaminyl-(1->4)-N-acetyl-alpha-D-glucosaminyl-diphospho-ditrans,octacis-undecaprenol. UDP-N-acetyl-D-mannosamine + N-Acetyl-alpha-D-glucosaminyl-diphospho-ditrans,octacis-undecaprenol <=> N-Acetyl-beta-D-mannosaminyl-(1->4)-N-acetyl-alpha-D-glucosaminyl-diphospho-ditrans,octacis-undecaprenol + UDP (R06129, EC 2.4.1.187). Catalysed by N-acetylglucosaminyldiphosphoundecaprenol N-acetyl-beta-D-mannosaminyltransferase: GS03_00614.
